# Nucleotide metabolism > purines > salvage pathway > adenine phosphoribosyltransferase

Organism: Coffea canephora
Source: MapMan bin assignment (PLAZA 5.0)

Genes assigned to this bin (4):
- Cc04_g04460
- Cc08_g00490
- Cc08_g12840
- Cc10_g05670

Identifier: 6.1.3.1
Parent bin: Nucleotide metabolism > purines > salvage pathway
